Thiamine metabolism - Methylomonas montana
KEGG pathway mmot00730
Organism: Methylomonas montana (Prokaryotes > Bacteria > other Gammaproteobacteria > Methylomonas)
Derived from the reference map by orthology, which does not show that the pathway is active here.
Class: Metabolism > Metabolism of cofactors and vitamins

## Thiamine biosynthesis, prokaryotes, AIR (+ DXP/glycine) => TMP/TPP (module M00895, partly present)
Step 1: Sulfur-carrier protein => Adenylyl-[sulfur-carrier protein]. Reaction R07459. No gene is listed for this step.
Step 2: Adenylyl-[sulfur-carrier protein] => Thiocarboxy-[sulfur-carrier protein]. Reaction R07461. No gene is listed for this step.
Step 3: New starting compound: Glycine => Iminoglycine. Glycine + Oxygen <=> Iminoglycine + Hydrogen peroxide (R07463, EC 1.4.3.19). Catalysed by glycine oxidase: thiO (QZJ86_02940).
Step 4: 1-Deoxy-D-xylulose 5-phosphate + Iminoglycine + Thiocarboxy-[sulfur-carrier protein] => 2-[(2R,5Z)-2-Carboxy-4-methylthiazol-5(2H)-ylidene]ethyl phosphate. 1-Deoxy-D-xylulose 5-phosphate + Iminoglycine + Thiocarboxy-[sulfur-carrier protein] <=> 2-[(2R,5Z)-2-Carboxy-4-methylthiazol-5(2H)-ylidene]ethyl phosphate + Sulfur-carrier protein + 2 H2O (R10247, EC 2.8.1.10). Catalysed by thiazole synthase: thiS (QZJ86_21120).
Step 5: 2-[(2R,5Z)-2-Carboxy-4-methylthiazol-5(2H)-ylidene]ethyl phosphate => 2-(2-Carboxy-4-methylthiazol-5-yl)ethyl phosphate. Reaction R09977. No gene is listed for this step.
Step 6: New starting compound: Aminoimidazole ribotide => 4-Amino-2-methyl-5-(phosphooxymethyl)pyrimidine. Aminoimidazole ribotide + S-Adenosyl-L-methionine <=> 4-Amino-2-methyl-5-(phosphooxymethyl)pyrimidine + 5'-Deoxyadenosine + L-Methionine + Formate + CO (R03472, EC 4.1.99.17). Catalysed by phosphomethylpyrimidine synthase: thiC (QZJ86_02195).
Step 7: 4-Amino-2-methyl-5-(phosphooxymethyl)pyrimidine => 4-Amino-5-hydroxymethyl-2-methylpyrimidine diphosphate. ATP + 4-Amino-2-methyl-5-(phosphooxymethyl)pyrimidine <=> ADP + 4-Amino-5-hydroxymethyl-2-methylpyrimidine diphosphate (R04509, EC 2.7.4.7). Catalysed by hydroxymethylpyrimidine/phosphomethylpyrimidine kinase: QZJ86_13110.
Step 8: 4-Amino-5-hydroxymethyl-2-methylpyrimidine diphosphate + 2-(2-Carboxy-4-methylthiazol-5-yl)ethyl phosphate => Thiamin monophosphate. 4-Amino-5-hydroxymethyl-2-methylpyrimidine diphosphate + 2-(2-Carboxy-4-methylthiazol-5-yl)ethyl phosphate <=> Thiamin monophosphate + Diphosphate + CO2 (R10712, EC 2.5.1.3). Catalysed by thiamine-phosphate pyrophosphorylase: thiE (QZJ86_13115).
Step 9: Thiamin monophosphate => Thiamin diphosphate. ATP + Thiamin monophosphate <=> ADP + Thiamin diphosphate (R00617, EC 2.7.4.16). Catalysed by thiamine-monophosphate kinase: thiL (QZJ86_09795).

## Thiamine salvage pathway, HMP/HET => TMP (module M00899, partly present)
Step 1: 5-(2-Hydroxyethyl)-4-methylthiazole => 4-Methyl-5-(2-phosphooxyethyl)thiazole. Reaction R04448. No gene is listed for this step.
Step 2: New starting compound: 4-Amino-5-hydroxymethyl-2-methylpyrimidine => 4-Amino-2-methyl-5-(phosphooxymethyl)pyrimidine. ATP + 4-Amino-5-hydroxymethyl-2-methylpyrimidine <=> ADP + 4-Amino-2-methyl-5-(phosphooxymethyl)pyrimidine (R03471, EC 2.7.1.49). Catalysed by hydroxymethylpyrimidine/phosphomethylpyrimidine kinase: QZJ86_13110.
Step 3: 4-Amino-2-methyl-5-(phosphooxymethyl)pyrimidine => 4-Amino-5-hydroxymethyl-2-methylpyrimidine diphosphate. Reaction R04509 (QZJ86_13110), as in step 7 of module M00895.
Step 4: 4-Amino-5-hydroxymethyl-2-methylpyrimidine diphosphate + 4-Methyl-5-(2-phosphooxyethyl)thiazole => Thiamin monophosphate. 4-Amino-5-hydroxymethyl-2-methylpyrimidine diphosphate + 4-Methyl-5-(2-phosphooxyethyl)thiazole <=> Diphosphate + Thiamin monophosphate (R03223, EC 2.5.1.3). Catalysed by thiamine-phosphate pyrophosphorylase: thiE.

## Further reactions
* Thiamin monophosphate => Thiamine. Thiamin monophosphate + H2O <=> Thiamine + Orthophosphate (R02135, EC 3.1.3.1, 3.1.3.100). Catalysed by alkaline phosphatase: QZJ86_06065, QZJ86_15955; ribosome biogenesis GTPase / thiamine phosphate phosphatase: rsgA (QZJ86_18485).
* Thiamin diphosphate => Thiamin monophosphate. Thiamin diphosphate + H2O <=> Thiamin monophosphate + Orthophosphate (R00615, EC 3.6.1.-). Catalysed by ribosome biogenesis GTPase / thiamine phosphate phosphatase: rsgA.
* Thiamin diphosphate => Thiamin triphosphate. Thiamin diphosphate + ADP <=> Thiamin triphosphate + AMP (R11319, EC 2.7.4.3). Catalysed by adenylate kinase: adk (QZJ86_17790).
* D-Glyceraldehyde 3-phosphate + Pyruvate => 1-Deoxy-D-xylulose 5-phosphate. Pyruvate + D-Glyceraldehyde 3-phosphate <=> 1-Deoxy-D-xylulose 5-phosphate + CO2 (R05636, EC 2.2.1.7). Catalysed by 1-deoxy-D-xylulose-5-phosphate synthase: dxs (QZJ86_06455), dxs (QZJ86_06515).
* [Enzyme]-cysteine + L-Cysteine => [Enzyme]-S-sulfanylcysteine. [Enzyme]-cysteine + L-Cysteine <=> [Enzyme]-S-sulfanylcysteine + L-Alanine (R07460, EC 2.8.1.7). Catalysed by cysteine desulfurase: nifS (QZJ86_03630), QZJ86_15795.
